Amino Acid Metabolism in Pseudoruegeria sabulilitoris GJMS 35
Subsystem of EMBL GEMs Pseudoruegeria sabulilitoris GJMS 35, a genome-scale metabolic model of Pseudoruegeria sabulilitoris GJMS 35. It holds 3 reactions and 3 genes.
The model file names no subsystems; reactions are grouped by the subsystem or pathway that their identifiers have in BiGG, VMH, KEGG or MetaCyc, so a group may be only a fragment of its pathway.

1. L-alanine dehydrogenase (ALAD_L), EC 1.4.1.1
   L-Alanine + H2O + NAD+ -> H+ + NADH + Ammonium + Pyruvate  (cytosol)
   Genes: WP_068315634.1

2. Ornithine transacetylase (ORNTAC), EC 2.3.1.35
   N2-Acetyl-L-ornithine + L-Glutamate <-> N-Acetyl-L-glutamate + Ornithine  (cytosol)
   Genes: WP_068307964.1 or WP_068309569.1

3. Phosphoserine:homoserine phosphotransferase (STPT1)
   L-Homoserine + O-Phospho-L-serine -> O-Phospho-L-homoserine + L-Serine  (cytosol)